Pathway: Ribosome biogenesis in eukaryotes - Yersinia mollaretii
KEGG pathway ymo03008
Organism: Yersinia mollaretii (Prokaryotes > Bacteria > Enterobacteria > Yersinia)
The steps and any description are KEGG's general ones. This genome's genes are matched to them by orthology.
Class: Genetic Information Processing > Translation

Genes
rnc (HRD69_20160): ribonuclease III [K03685; EC 3.1.26.3]
orn (HRD69_07705): oligoribonuclease [K13288; EC 3.1.-.-]
HRD69_14255: serine protein kinase RIO [K07178; EC 2.7.11.1]
